MapMan bin: Protein modification > glycosylation > N-linked glycosylation > dolichol-phosphate-linked oligosaccharide precursor assembly > alpha-1,2-mannosyltransferase (ALG9)
Species: Eragrostis curvula
Database: MapMan bin assignment (PLAZA 5.0)
Identifier: 18.1.1.4.8
Parent bin: Protein modification > glycosylation > N-linked glycosylation > dolichol-phosphate-linked oligosaccharide precursor assembly

Genes assigned to this bin (1):
- EJB05_32544
